TRNA-queuosine biosynthesis in Nitrosomonas eutropha C91

Class: tRNA modification. Proteins placed by automatic annotation (unreviewed entries).

Member: epoxyqueuosine reductase (EC 1.17.99.6). Genes: queH (Neut_1964, Q0AEN9)
  epoxyqueuosine(34) in tRNA + AH2 = queuosine(34) in tRNA + A + H2O [RHEA:32159]
